Path2Models BMID000000141254: Phosphonate and phosphinate metabolism
Organism: Gallus gallus
1 reaction and 3 genes.
The model assigns no subsystems; reactions are grouped by the KEGG pathway of their KEGG reaction, so a group may be only a fragment of its pathway. Arrows are two-way because the pipeline did not curate directions.

1. CMP-2-aminoethylphosphonate:1,2-diacylglycerol ethanolaminephosphotransferase, EC 2.7.8.1
   H(+) + CMP + Diacylglyceryl-2-aminoethylphosphonate <=> 1,2-diacyl-sn-glycerol + CMP-2-aminoethylphosphonate  (intracellular)
   Genes: SELENOI2 or CEPT1 or SELENOI
   KEGG R04920